Pathway: Peroxisome - Microbacterium oxydans
KEGG pathway moy04146
Organism: Microbacterium oxydans (Prokaryotes > Bacteria > Actinomycetota > Microbacterium)
Projected from a reference pathway through KEGG orthologs, so not all of it need apply to this organism.
Class: Cellular Processes > Transport and catabolism

Genes
  fadE (CVS54_00613): putative acyl-CoA dehydrogenase [K00232; EC 1.3.3.6]
  fadD_1 (CVS54_00983): Long-chain-fatty-acid--CoA ligase [K01897; EC 6.2.1.3]
  CVS54_01471: Long-chain-fatty-acid--CoA ligase FadD15 [K01897; EC 6.2.1.3]
  fadD_2 (CVS54_01981): Long-chain-fatty-acid--CoA ligase [K01897; EC 6.2.1.3]
  CVS54_03524: Long-chain-fatty-acid--CoA ligase FadD15 [K01897; EC 6.2.1.3]
  nudC_2 (CVS54_02433): NADH pyrophosphatase [K03426; EC 3.6.1.22]
  CVS54_01788: putative FAD-linked oxidoreductase [K00803; EC 2.5.1.26]
  CVS54_02579: putative FAD-linked oxidoreductase [K00803; EC 2.5.1.26]
  icd (CVS54_01084): Isocitrate dehydrogenase [NADP] [K00031; EC 1.1.1.42]
  katA (CVS54_03632): Catalase [K03781; EC 1.11.1.6]
  sodA_1 (CVS54_00488): Superoxide dismutase [Mn] [K04564; EC 1.15.1.1]
  sodA_2 (CVS54_01550): Superoxide dismutase [Mn] [K04564; EC 1.15.1.1]
